Organism: Lautropia mirabilis ATCC 51599. Proteins placed by automatic annotation (unreviewed entries).

Sub-pathway: 5-aminolevulinate from L-glutamyl-tRNA(Glu)
Step 1 of 2: glutamyl-tRNA reductase (EC 1.2.1.70). Genes: hemA (HMPREF0551_2564, E7S112)
  (S)-4-amino-5-oxopentanoate + tRNA(Glu) + NADP(+) = L-glutamyl-tRNA(Glu) + NADPH + H(+) [RHEA:12344]
Step 2 of 2: glutamate-1-semialdehyde 2,1-aminomutase (EC 5.4.3.8). Genes: hemL (HMPREF0551_0410, E7RTZ1)
  (S)-4-amino-5-oxopentanoate = 5-aminolevulinate [RHEA:14265]

Sub-pathway: coproporphyrinogen-III from 5-aminolevulinate
Step 1 of 4: porphobilinogen synthase (EC 4.2.1.24). Genes: hemB (HMPREF0551_1880, E7RYW6)
  2 5-aminolevulinate = porphobilinogen + 2 H2O + H(+) [RHEA:24064]
Step 2 of 4: hydroxymethylbilane synthase (EC 2.5.1.61). Genes: hemC (HMPREF0551_1014, E7RW43)
  4 porphobilinogen + H2O = hydroxymethylbilane + 4 NH4(+) [RHEA:13185]
Step 4 of 4: uroporphyrinogen decarboxylase (EC 4.1.1.37). Genes: hemE (HMPREF0551_2054, E7RZE0)
  uroporphyrinogen III + 4 H(+) = coproporphyrinogen III + 4 CO2 [RHEA:19865]

Sub-pathway: protoporphyrinogen-IX from coproporphyrinogen-III (AdoMet route)
Step 1 of 1: coproporphyrinogen dehydrogenase (EC 1.3.98.3). Genes: hemN (HMPREF0551_0228, E7RUR2)
  coproporphyrinogen III + 2 S-adenosyl-L-methionine = protoporphyrinogen IX + 2 5'-deoxyadenosine + 2 L-methionine + 2 CO2 [RHEA:15425]

Sub-pathway: protoporphyrinogen-IX from coproporphyrinogen-III (O2 route)
Step 1 of 1: coproporphyrinogen oxidase (EC 1.3.3.3). Genes: hemF (HMPREF0551_1481, E7RXR0)
  coproporphyrinogen III + O2 + 2 H(+) = protoporphyrinogen IX + 2 CO2 + 2 H2O [RHEA:18257]

Sub-pathway: protoporphyrin-IX from protoporphyrinogen-IX
Step 1 of 1. Genes: HMPREF0551_0316 (E7RTP7)
  protoporphyrinogen IX + 3 A = protoporphyrin IX + 3 AH2 [RHEA:62000]

Pathway: protoporphyrin-IX biosynthesis (porphyrin-containing compound metabolism) in Lautropia mirabilis ATCC 51599.
